One subsystem of EMBL GEMs Flavobacterium rivuli WB 3 3 2 DSM 21788, a genome-scale metabolic model of Flavobacterium rivuli WB 3 3 2 DSM 21788: 6 reactions and 6 genes.
The model file names no subsystems; reactions are grouped by the subsystem or pathway that their identifiers have in BiGG, VMH, KEGG or MetaCyc, so a group may be only a fragment of its pathway.

- ATP + Deamino-NAD+ + L-Glutamine + H2O -> AMP + L-Glutamate + H+ + NAD+ + Diphosphate in the cytosol. Nicotinate-mononucleotide adenylyltransferase (EC 6.3.5.1), encoded by WP_020213751.1.
- H2O + NMN -> Phosphate + N Ribosylnicotinamide C11H15N2O5 in the cytosol. Nicotinamide ribonucleotide phosphohydrolase (EC 3.1.3.5), encoded by WP_020212217.1 or WP_020212797.1 or WP_020214465.1.
- Phosphate + N Ribosylnicotinamide C11H15N2O5 <-> H+ + Nicotinamide + Alpha-D-Ribose 1-phosphate in the cytosol. Purine nucleoside phosphorylase (EC 2.4.2.1), encoded by WP_020211434.1 or WP_020212027.1.
- H+ + Nicotinate + Alpha-D-Ribose 1-phosphate -> Phosphate + Nicotinate D-ribonucleoside in the cytosol. Nucleotide phosphatase (EC 2.4.2.1), encoded by WP_020212027.1.
- ATP + Nicotinate D-ribonucleoside -> ADP + H+ + Nicotinate D-ribonucleotide in the cytosol. Nicotinate D-ribonucleotide synthase (ATP) (EC 2.7.1.173), encoded by WP_020212797.1 or WP_020214465.1.
- H2O + Nicotinate D-ribonucleotide -> Phosphate + Nicotinate D-ribonucleoside in the cytosol. 5'-nucleotidase (EC 3.1.3.5), encoded by WP_020212217.1 or WP_020214465.1.

Genes: WP_020213751.1, WP_020212797.1, WP_020214465.1, WP_020212217.1, WP_020212027.1, WP_020211434.1

Subsystem: NAD Metabolism